Organism: Oropetium thomaeum
Source: MapMan bin assignment (PLAZA 5.0)

Galactinol synthase (3):
Ot_Chr6_g08921 Ot_Chr4_g01144 Ot_Chr7_g10155

Raffinose synthase (1):
Ot_Chr3_g07232

Raffinose alpha-galactosidase (2):
Ot_Chr4_g26753, Ot_Chr7_g04775

Galactinol-sucrose galactosyltransferase (3):
Ot_Chr9_g20308, Ot_Chr2_g17382, Ot_Chr2_g17380

MapMan bin: Carbohydrate metabolism > oligosaccharide metabolism
Identifier: 3.4
Parent bin: Carbohydrate metabolism
Child terms with annotated genes: Carbohydrate metabolism > oligosaccharide metabolism > galactinol synthase (3); Carbohydrate metabolism > oligosaccharide metabolism > raffinose synthase (1); Carbohydrate metabolism > oligosaccharide metabolism > raffinose alpha-galactosidase (2); Carbohydrate metabolism > oligosaccharide metabolism > galactinol-sucrose galactosyltransferase (3)
